# Phenylalanine, tyrosine and tryptophan biosynthesis - Mammaliicoccus vitulinus
KEGG pathway mvt00400
Organism: Mammaliicoccus vitulinus (Prokaryotes > Bacteria > Bacilli > Mammaliicoccus)
Derived from the reference map by orthology, which does not show that the pathway is active here.
Class: Metabolism > Amino acid metabolism

Shikimate pathway, phosphoenolpyruvate + erythrose-4P => chorismate (module M00022, complete in this genome)
(1) Phosphoenolpyruvate + D-Erythrose 4-phosphate => 2-Dehydro-3-deoxy-D-arabino-heptonate 7-phosphate. Phosphoenolpyruvate + D-Erythrose 4-phosphate + H2O <=> 2-Dehydro-3-deoxy-D-arabino-heptonate 7-phosphate + Orthophosphate (R01826, EC 2.5.1.54). Catalysed by 3-deoxy-7-phosphoheptulonate synthase / chorismate mutase: I6J10_06195.
(2) 2-Dehydro-3-deoxy-D-arabino-heptonate 7-phosphate => 3-Dehydroquinate. 2-Dehydro-3-deoxy-D-arabino-heptonate 7-phosphate <=> 3-Dehydroquinate + Orthophosphate (R03083, EC 4.2.3.4). Catalysed by 3-dehydroquinate synthase: I6J10_04770.
(3) 3-Dehydroquinate <=> 3-Dehydroshikimate. 3-Dehydroquinate <=> 3-Dehydroshikimate + H2O (R03084, EC 4.2.1.10). Catalysed by 3-dehydroquinate dehydratase I: aroD (I6J10_01515).
(4) 3-Dehydroshikimate <=> Shikimate. Shikimate + NADP+ <=> 3-Dehydroshikimate + NADPH + H+ (R02413, EC 1.1.1.25). Catalysed by shikimate dehydrogenase: aroE (I6J10_05490).
(5) Shikimate => Shikimate 3-phosphate. ATP + Shikimate <=> ADP + Shikimate 3-phosphate (R02412, EC 2.7.1.71). Catalysed by shikimate kinase: I6J10_05135.
(6) Shikimate 3-phosphate <=> 5-O-(1-Carboxyvinyl)-3-phosphoshikimate. Phosphoenolpyruvate + Shikimate 3-phosphate <=> Orthophosphate + 5-O-(1-Carboxyvinyl)-3-phosphoshikimate (R03460, EC 2.5.1.19). Catalysed by 3-phosphoshikimate 1-carboxyvinyltransferase: aroA (I6J10_01285).
(7) 5-O-(1-Carboxyvinyl)-3-phosphoshikimate => Chorismate. 5-O-(1-Carboxyvinyl)-3-phosphoshikimate <=> Chorismate + Orthophosphate (R01714, EC 4.2.3.5). Catalysed by chorismate synthase: aroC (I6J10_04775).

Tryptophan biosynthesis, chorismate => tryptophan (module M00023, complete in this genome)
(1) Chorismate => Anthranilate. Chorismate + Ammonia <=> Anthranilate + Pyruvate + H2O (R00985, EC 4.1.3.27). Catalysed by anthranilate synthase component I: I6J10_04315; anthranilate synthase component II: I6J10_04320. Alternatively: Chorismate + L-Glutamine <=> Anthranilate + Pyruvate + L-Glutamate (R00986, EC 4.1.3.27). Catalysed by anthranilate synthase component I: I6J10_04315; anthranilate synthase component II: I6J10_04320.
(2) Anthranilate <=> N-(5-Phospho-D-ribosyl)anthranilate. N-(5-Phospho-D-ribosyl)anthranilate + Diphosphate <=> Anthranilate + 5-Phospho-alpha-D-ribose 1-diphosphate (R01073, EC 2.4.2.18). Catalysed by anthranilate phosphoribosyltransferase: trpD (I6J10_04325).
(3) N-(5-Phospho-D-ribosyl)anthranilate <=> 1-(2-Carboxyphenylamino)-1-deoxy-D-ribulose 5-phosphate (R03509, EC 5.3.1.24). Catalysed by phosphoribosylanthranilate isomerase: I6J10_04335.
(4) 1-(2-Carboxyphenylamino)-1-deoxy-D-ribulose 5-phosphate <=> Indoleglycerol phosphate. 1-(2-Carboxyphenylamino)-1-deoxy-D-ribulose 5-phosphate <=> Indoleglycerol phosphate + CO2 + H2O (R03508, EC 4.1.1.48). Catalysed by indole-3-glycerol phosphate synthase: trpC (I6J10_04330).
(5) Indoleglycerol phosphate <=> L-Tryptophan. L-Serine + Indoleglycerol phosphate <=> L-Tryptophan + D-Glyceraldehyde 3-phosphate + H2O (R02722, EC 4.2.1.20). Catalysed by tryptophan synthase alpha chain: I6J10_04345; tryptophan synthase beta chain: trpB (I6J10_04340).

Phenylalanine biosynthesis, chorismate => phenylpyruvate => phenylalanine (module M00024, partly present)
(1) Chorismate <=> Prephenate (R01715, EC 5.4.99.5). Catalysed by chorismate mutase: I6J10_05710; 3-deoxy-7-phosphoheptulonate synthase / chorismate mutase: I6J10_06195.
(2) Prephenate => Phenylpyruvate. Prephenate <=> Phenylpyruvate + H2O + CO2 (R01373, EC 4.2.1.51). Catalysed by prephenate dehydratase: I6J10_07330.
(3) Phenylpyruvate <=> L-Phenylalanine. L-Phenylalanine + 2-Oxoglutarate <=> Phenylpyruvate + L-Glutamate (R00694, EC 2.6.1.9). Catalysed by histidinol-phosphate aminotransferase: hisC (I6J10_00995), I6J10_07295.

Tyrosine biosynthesis, chorismate => HPP => tyrosine (module M00025, partly present)
(1) Chorismate <=> Prephenate. Reaction R01715 (I6J10_05710, I6J10_06195), as in step 1 of module M00024.
(2) Prephenate <=> 3-(4-Hydroxyphenyl)pyruvate. Prephenate + NAD+ <=> 3-(4-Hydroxyphenyl)pyruvate + CO2 + NADH + H+ (R01728, EC 1.3.1.12). Catalysed by prephenate dehydrogenase: I6J10_04305.
(3) 3-(4-Hydroxyphenyl)pyruvate <=> L-Tyrosine. L-Tyrosine + 2-Oxoglutarate <=> 3-(4-Hydroxyphenyl)pyruvate + L-Glutamate (R00734, EC 2.6.1.9). Catalysed by histidinol-phosphate aminotransferase: hisC, I6J10_07295.

Further reactions
* L-Arogenate => L-Phenylalanine. L-Arogenate <=> L-Phenylalanine + H2O + CO2 (R00691, EC 4.2.1.51). Catalysed by prephenate dehydratase: I6J10_07330.
* Indoleglycerol phosphate <=> Indole. Indoleglycerol phosphate <=> Indole + D-Glyceraldehyde 3-phosphate (R02340, EC 4.2.1.20). Catalysed by tryptophan synthase alpha chain: I6J10_04345; tryptophan synthase beta chain: trpB.
* Indole => L-Tryptophan. L-Serine + Indole <=> L-Tryptophan + H2O (R00674, EC 4.2.1.20). Catalysed by tryptophan synthase alpha chain: I6J10_04345; tryptophan synthase beta chain: trpB.

Modules complete in this genome
* Shikimate pathway, phosphoenolpyruvate + erythrose-4P => chorismate (M00022)
* Tryptophan biosynthesis, chorismate => tryptophan (M00023)
